Nutrient uptake > metal homeostasis
Oryza alta, MapMan bin assignment (PLAZA 5.0)

Identifier: 25.4
Parent bin: Nutrient uptake
Child terms with annotated genes: Nutrient uptake > metal homeostasis > reduction-based strategy uptake (5); Nutrient uptake > metal homeostasis > iron (105); Nutrient uptake > metal homeostasis > copper (24)

Nutrient uptake > metal homeostasis > reduction-based strategy uptake (5):
- GWHGAZTO080716
- GWHGAZTO079448
- GWHGAZTO031043
- GWHGAZTO080715
- GWHGAZTO029761

Nutrient uptake > metal homeostasis > iron (105):
- GWHGAZTO082571
- GWHGAZTO064700
- GWHGAZTO006965
- GWHGAZTO023653
- GWHGAZTO093155
- GWHGAZTO072229
- GWHGAZTO019980
- GWHGAZTO089887
- GWHGAZTO007252
- GWHGAZTO023654
- GWHGAZTO065310
- GWHGAZTO084094
- GWHGAZTO045153
- GWHGAZTO071463
- GWHGAZTO019653
- GWHGAZTO051223
- GWHGAZTO080362
- GWHGAZTO022916
- GWHGAZTO071641
- GWHGAZTO010094
- GWHGAZTO058112
- GWHGAZTO071322
- GWHGAZTO068017
- GWHGAZTO059304
- GWHGAZTO033971
- GWHGAZTO062333
- GWHGAZTO080367
- GWHGAZTO056830
- GWHGAZTO029967
- GWHGAZTO093496
- GWHGAZTO054118
- GWHGAZTO001191
- GWHGAZTO068014
- GWHGAZTO082923
- GWHGAZTO029256
- GWHGAZTO029969
- GWHGAZTO001320
- GWHGAZTO019799
- GWHGAZTO082924
- GWHGAZTO030717
- GWHGAZTO016286
- GWHGAZTO016263
- GWHGAZTO075883
- GWHGAZTO044388
- GWHGAZTO068015
- GWHGAZTO058960
- GWHGAZTO031366
- GWHGAZTO024302
- GWHGAZTO032080
- GWHGAZTO080212
- GWHGAZTO078942
- GWHGAZTO016264
- GWHGAZTO019802
- GWHGAZTO084986
- GWHGAZTO039311
- GWHGAZTO030560
- GWHGAZTO018938
- GWHGAZTO078940
- GWHGAZTO030559
- GWHGAZTO040406
- GWHGAZTO042221
- GWHGAZTO082572
- GWHGAZTO073834
- GWHGAZTO035169
- GWHGAZTO088526
- GWHGAZTO068641
- GWHGAZTO079646
- GWHGAZTO026454
- GWHGAZTO073836
- GWHGAZTO012657
- GWHGAZTO080213
- GWHGAZTO062668
- GWHGAZTO036045
- GWHGAZTO047582
- GWHGAZTO010477
- GWHGAZTO073835
- GWHGAZTO059582
- GWHGAZTO091890
- GWHGAZTO030720
- GWHGAZTO080216
- GWHGAZTO067818
- GWHGAZTO088019
- GWHGAZTO092670
- GWHGAZTO030561
- GWHGAZTO071461
- GWHGAZTO016901
- GWHGAZTO094245
- GWHGAZTO046064
- GWHGAZTO029249
- GWHGAZTO046641
- GWHGAZTO022989
- GWHGAZTO064439
- GWHGAZTO038079
- GWHGAZTO081056
- GWHGAZTO013309
- GWHGAZTO097653
- GWHGAZTO039731
- GWHGAZTO016018
- GWHGAZTO033558
- GWHGAZTO022801
- GWHGAZTO007442
- GWHGAZTO081314
- GWHGAZTO070567
- GWHGAZTO025938
- GWHGAZTO005777

Nutrient uptake > metal homeostasis > copper (24):
GWHGAZTO005272 GWHGAZTO005273 GWHGAZTO006965 GWHGAZTO018414 GWHGAZTO024245 GWHGAZTO029480 GWHGAZTO033882 GWHGAZTO034803 GWHGAZTO034932 GWHGAZTO047150 GWHGAZTO048815 GWHGAZTO051568 GWHGAZTO057618 GWHGAZTO059304 GWHGAZTO069785 GWHGAZTO069786 GWHGAZTO070430 GWHGAZTO074396 GWHGAZTO079180 GWHGAZTO083689 GWHGAZTO083843 GWHGAZTO093912 GWHGAZTO095418 GWHGAZTO097995
